MapMan bin: Vesicle trafficking > ER export trafficking > Coat protein II (COPII) coatomer machinery > coat protein recruiting > Sar1-GTPase-regulating protein (Sec16)
Species: Musa acuminata
Database: MapMan bin assignment (PLAZA 5.0)
Identifier: 22.1.1.2.3
Parent bin: Vesicle trafficking > ER export trafficking > Coat protein II (COPII) coatomer machinery > coat protein recruiting

Genes assigned to this bin (3):
- Ma04_g20240
- Ma03_g13800
- Ma01_g18300
